Organism: Miscanthus sinensis
Source: MapMan bin assignment (PLAZA 5.0)

Genes assigned to this bin (2):
- Misin16G195900
- Misin17G196000

MapMan bin: Cellular respiration > oxidative phosphorylation > NADH dehydrogenase complex > module N (electron input) > component NQO2
Identifier: 2.4.1.1.2
Parent bin: Cellular respiration > oxidative phosphorylation > NADH dehydrogenase complex > module N (electron input)
